ADORA2B: predicted functional interactions
Reactome functional interaction network. Organism: Homo sapiens.

ADORA2B has a predicted functional interaction (classifier score) with ADORA3 (0.89).